Cell cycle organisation > organelle division > plastid division > peptidoglycan system > UDP-N-acetylmuramic acid formation > enzyme MurA
Physcomitrium patens, MapMan bin assignment (PLAZA 5.0)

Identifier: 13.6.1.8.1.1
Parent bin: Cell cycle organisation > organelle division > plastid division > peptidoglycan system > UDP-N-acetylmuramic acid formation

Genes assigned to this bin (2):
- LOC112296104 (uncharacterized LOC112296104)
- LOC112275125 (uncharacterized LOC112275125)
